Pathway: Carbon fixation in photosynthetic organisms - Theobroma cacao (cacao)
KEGG pathway tcc00710
Organism: Theobroma cacao (cacao) (Eukaryotes > Plants > Eudicots > Mallow family)
Projected from a reference pathway through KEGG orthologs, so not all of it need apply to this organism.
Class: Metabolism > Energy metabolism

Reductive pentose phosphate cycle (Calvin cycle) (module M00165, complete in this genome):
1) CO2 + D-Ribulose 1,5-bisphosphate => 3-Phospho-D-glycerate. D-Ribulose 1,5-bisphosphate + CO2 + H2O <=> 2 3-Phospho-D-glycerate (R00024, EC 4.1.1.39). Catalysed by ribulose-bisphosphate carboxylase large chain: rbcL (9978124); ribulose-bisphosphate carboxylase small chain: 18589292, 18602056.
2) 3-Phospho-D-glycerate => 3-Phospho-D-glyceroyl phosphate. ATP + 3-Phospho-D-glycerate <=> ADP + 3-Phospho-D-glyceroyl phosphate (R01512, EC 2.7.2.3). Catalysed by phosphoglycerate kinase: 18594856, 18594857, 18597997.
3) 3-Phospho-D-glyceroyl phosphate => D-Glyceraldehyde 3-phosphate. D-Glyceraldehyde 3-phosphate + Orthophosphate + NAD+ <=> 3-Phospho-D-glyceroyl phosphate + NADH + H+ (R01061, EC 1.2.1.12). Catalysed by glyceraldehyde 3-phosphate dehydrogenase (phosphorylating): 18594913, 18600934, 18605057, 18609691. Alternatively: D-Glyceraldehyde 3-phosphate + Orthophosphate + NADP+ <=> 3-Phospho-D-glyceroyl phosphate + NADPH + H+ (R01063, EC 1.2.1.13). Catalysed by glyceraldehyde-3-phosphate dehydrogenase (NADP+) (phosphorylating): GAPB (18591736), 18601182.
4) D-Glyceraldehyde 3-phosphate <=> Glycerone phosphate (R01015, EC 5.3.1.1). Catalysed by triosephosphate isomerase (TIM): TPI (18586084), 18590682, TIM (18607612).
5) D-Glyceraldehyde 3-phosphate + Glycerone phosphate => D-Fructose 1,6-bisphosphate. D-Fructose 1,6-bisphosphate <=> Glycerone phosphate + D-Glyceraldehyde 3-phosphate (R01068, EC 4.1.2.13). Catalysed by fructose-bisphosphate aldolase, class I: 18593221, 18598162, FBA1 (18607690), PDE345 (18609074), 18610808.
6) D-Fructose 1,6-bisphosphate => D-Fructose 6-phosphate. D-Fructose 1,6-bisphosphate + H2O <=> D-Fructose 6-phosphate + Orthophosphate (R00762, EC 3.1.3.11). Catalysed by fructose-1,6-bisphosphatase I: FBP (18592577), 18597627, 18607389, 18608197.
7) D-Fructose 6-phosphate + D-Glyceraldehyde 3-phosphate <=> D-Erythrose 4-phosphate + D-Xylulose 5-phosphate (R01067, EC 2.2.1.1). Catalysed by transketolase: 18614321.
8) D-Erythrose 4-phosphate + Glycerone phosphate => Sedoheptulose 1,7-bisphosphate. Sedoheptulose 1,7-bisphosphate <=> Glycerone phosphate + D-Erythrose 4-phosphate (R01829, EC 4.1.2.13). Catalysed by fructose-bisphosphate aldolase, class I: 18593221, 18598162, FBA1, PDE345, 18610808.
9) From the product of step 7: D-Erythrose 4-phosphate + D-Fructose 6-phosphate => Sedoheptulose 7-phosphate + D-Glyceraldehyde 3-phosphate. Sedoheptulose 7-phosphate + D-Glyceraldehyde 3-phosphate <=> D-Erythrose 4-phosphate + D-Fructose 6-phosphate (R08575, EC 2.2.1.2). Catalysed by transaldolase: 18606312, TRA2 (18608825).
10) From the product of step 8: Sedoheptulose 1,7-bisphosphate => Sedoheptulose 7-phosphate. Sedoheptulose 1,7-bisphosphate + H2O <=> Sedoheptulose 7-phosphate + Orthophosphate (R01845, EC 3.1.3.37). Catalysed by sedoheptulose-bisphosphatase: SBPASE (18585949).
11) Sedoheptulose 7-phosphate + D-Glyceraldehyde 3-phosphate <=> D-Ribose 5-phosphate + D-Xylulose 5-phosphate (R01641, EC 2.2.1.1). Catalysed by transketolase: 18614321.
12) D-Ribose 5-phosphate <=> D-Ribulose 5-phosphate (R01056, EC 5.3.1.6). Catalysed by ribose 5-phosphate isomerase A: 18595103, EMB3119 (18600222), 18609737.
13) From the product of step 11: D-Xylulose 5-phosphate => D-Ribulose 5-phosphate. D-Ribulose 5-phosphate <=> D-Xylulose 5-phosphate (R01529, EC 5.1.3.1). Catalysed by ribulose-phosphate 3-epimerase: 18600986, RPE (18604742).
14) D-Ribulose 5-phosphate => D-Ribulose 1,5-bisphosphate. ATP + D-Ribulose 5-phosphate <=> ADP + D-Ribulose 1,5-bisphosphate (R01523, EC 2.7.1.19). Catalysed by phosphoribulokinase: PRK (18606857).

C4-dicarboxylic acid cycle, NAD - malic enzyme type (module M00171, complete in this genome):
1) Phosphoenolpyruvate => Oxaloacetate. Orthophosphate + Oxaloacetate <=> H2O + Phosphoenolpyruvate + CO2 (R00345, EC 4.1.1.31). Catalysed by phosphoenolpyruvate carboxylase: PPC3 (18594176), PPC4 (18610565), 18612050.
2) Oxaloacetate <=> L-Aspartate. L-Aspartate + 2-Oxoglutarate <=> Oxaloacetate + L-Glutamate (R00355, EC 2.6.1.1). Catalysed by aspartate aminotransferase, cytoplasmic: ASP3 (18587936), 18587937, 18588579; aspartate aminotransferase, mitochondrial: ASP1 (18612074).
3) L-Aspartate <=> Oxaloacetate. Reaction R00355 (ASP3, 18587937, 18588579, ASP1), as in step 2 of module M00171.
4) Oxaloacetate => (S)-Malate. (S)-Malate + NAD+ <=> Oxaloacetate + NADH + H+ (R00342, EC 1.1.1.37). Catalysed by malate dehydrogenase: 18603218, 18614398; malate dehydrogenase: MMDH1 (18594136), 18596725, MDH (18604702), 18607305, PMDH1 (18611372).
5) (S)-Malate => Pyruvate. (S)-Malate + NAD+ <=> Pyruvate + CO2 + NADH + H+ (R00214, EC 1.1.1.39). Catalysed by malate dehydrogenase (decarboxylating): NAD-ME1 (18585720), NAD-ME2 (18614193).
6) Pyruvate <=> L-Alanine. L-Alanine + 2-Oxoglutarate <=> Pyruvate + L-Glutamate (R00258, EC 2.6.1.2). Catalysed by alanine transaminase: 18596312; glutamate--glyoxylate aminotransferase: AOAT2 (18609536).
7) L-Alanine <=> Pyruvate. Reaction R00258 (18596312, AOAT2), as in step 6 of module M00171.
8) Pyruvate => Phosphoenolpyruvate. ATP + Pyruvate + Orthophosphate <=> AMP + Phosphoenolpyruvate + Diphosphate (R00206, EC 2.7.9.1). Catalysed by pyruvate, orthophosphate dikinase: 18603387, 18603389.

C4-dicarboxylic acid cycle, NADP - malic enzyme type (module M00172, complete in this genome):
1) Phosphoenolpyruvate => Oxaloacetate. Reaction R00345 (PPC3, PPC4, 18612050), as in step 1 of module M00171.
2) Oxaloacetate => (S)-Malate. (S)-Malate + NADP+ <=> Oxaloacetate + NADPH + H+ (R00343, EC 1.1.1.82). Catalysed by malate dehydrogenase (NADP+): 18586537.
3) (S)-Malate <=> Pyruvate + CO2. (S)-Malate + NADP+ <=> Pyruvate + CO2 + NADPH + H+ (R00216, EC 1.1.1.40). Catalysed by malate dehydrogenase (oxaloacetate-decarboxylating)(NADP+): 18587999, NADP-ME4 (18590261), NADP-ME1 (18591982).
4) Pyruvate => Phosphoenolpyruvate. Reaction R00206 (18603387, 18603389), as in step 8 of module M00171.

Further reactions:
Oxaloacetate => Phosphoenolpyruvate. ATP + Oxaloacetate <=> ADP + Phosphoenolpyruvate + CO2 (R00341, EC 4.1.1.49). Catalysed by phosphoenolpyruvate carboxykinase (ATP): 18591873, 18611387.

Compounds on the reference map, across all species:
H2O; CO2; Pyruvate; Oxaloacetate; L-Alanine; L-Aspartate; Phosphoenolpyruvate; D-Fructose 6-phosphate; Glycerone phosphate; D-Ribose 5-phosphate; D-Glyceraldehyde 3-phosphate; (S)-Malate; 3-Phospho-D-glycerate; D-Ribulose 5-phosphate; D-Xylulose 5-phosphate; 3-Phospho-D-glyceroyl phosphate; D-Erythrose 4-phosphate; D-Fructose 1,6-bisphosphate; Sedoheptulose 1,7-bisphosphate; D-Ribulose 1,5-bisphosphate; Sedoheptulose 7-phosphate

Modules complete in this genome:
C4-dicarboxylic acid cycle, phosphoenolpyruvate carboxykinase type (M00170)
C4-dicarboxylic acid cycle, NAD - malic enzyme type (M00171)
C4-dicarboxylic acid cycle, NADP - malic enzyme type (M00172)
CAM (Crassulacean acid metabolism), dark (M00168)
Reductive pentose phosphate cycle (Calvin cycle) (M00165)
CAM (Crassulacean acid metabolism), light (M00169)

Related pathways:
Glycolysis / Gluconeogenesis; Phenylalanine, tyrosine and tryptophan biosynthesis; Glyoxylate and dicarboxylate metabolism
